Cytoskeleton in muscle cells - Chroicocephalus ridibundus (black-headed gull)
KEGG pathway crid04820
Organism: Chroicocephalus ridibundus (black-headed gull) (Eukaryotes > Animals > Birds > other Neoaves)
Genes are placed on KEGG's reference pathway by orthology. The organism may not use every step.
Only part of this genome's gene assignments is listed here.
Class: Cellular Processes > Cell motility

## Genes
AMPD3 (134515630): AMP deaminase [K01490; EC 3.5.4.6]
AMPD1 (134525681): AMP deaminase [K01490; EC 3.5.4.6]
134509165: sodium/potassium-transporting ATPase subunit alpha [K01539; EC 7.2.2.13]
ATP1A1 (134523180): sodium/potassium-transporting ATPase subunit alpha [K01539; EC 7.2.2.13]
ATP1B2 (134509126): (RefSeq) sodium\/potassium-transporting ATPase subunit beta-2 [K01540]
ATP1B3 (134518014): (RefSeq) sodium\/potassium-transporting ATPase subunit beta-3 isoform X1 [K01540]
ATP1B4 (134521232): (RefSeq) protein ATP1B4 isoform X1 [K01540]
ATP1B1 (134522760): (RefSeq) sodium\/potassium-transporting ATPase subunit beta-1 [K01540]
134509825: enolase 1/2/3 [K01689; EC 4.2.1.11]
ENO2 (134524080): enolase 1/2/3 [K01689; EC 4.2.1.11]
ENO1 (134524108): enolase 1/2/3 [K01689; EC 4.2.1.11]
FMN2 (134512992): formin 2 [K02184]
DAAM2 (134512865): dishevelled associated activator of morphogenesis [K04512]
DAAM1 (134515067): dishevelled associated activator of morphogenesis [K04512]
THBS4 (134508333): thrombospondin 2/3/4/5 [K04659]
THBS2 (134513065): thrombospondin 2/3/4/5 [K04659]
THBS3 (134525905): thrombospondin 2/3/4/5 [K04659]
COMP (134526332): thrombospondin 2/3/4/5 [K04659]
DCN (134510038): decorin [K04660]
LAMA1 (134511889): laminin, alpha 1/2 [K05637]
LAMA2 (134513240): laminin, alpha 1/2 [K05637]
ACTB (134520187): actin beta/gamma 1 [K05692]
134520498: actin beta/gamma 1 [K05692]
ACTG1 (134523569): actin beta/gamma 1 [K05692]
VCL (134517120): vinculin [K05700]
FN1 (134518156): fibronectin 1 [K05717]
ITGB1 (134511093): (RefSeq) integrin beta-1 isoform X1 [K05719]
MYL1 (134518916): myosin light chain 1 [K05738]
DIAPH2 (134520407): diaphanous 2 [K05741]
DIAPH3 (134519453): diaphanous 3 [K05745]
TNNC1 (134521603): troponin C, slow skeletal and cardiac muscles [K05865]
SPTAN1 (134523704): spectrin alpha, non-erythrocytic (fodrin) [K06114]
SPTBN4 (134507721): spectrin beta, non-erythrocytic 1/4/5 [K06115]
SPTBN1 (134512498): spectrin beta, non-erythrocytic 1/4/5 [K06115]
SPTBN5 (134514658): spectrin beta, non-erythrocytic 1/4/5 [K06115]
COL1A2 (134511226): collagen type I alpha [K06236]
COL1A1 (134524483): collagen type I alpha [K06236]
COL4A2 (134516902): collagen type IV alpha [K06237]
COL4A1 (134516909): collagen type IV alpha [K06237]
134517476: collagen type IV alpha [K06237]
COL4A3 (134517477): collagen type IV alpha [K06237]
COL4A6 (134520310): collagen type IV alpha [K06237]
COL4A5 (134520883): collagen type IV alpha [K06237]
134510842: collagen type VI alpha [K06238]
134510843: collagen type VI alpha [K06238]
COL6A3 (134518122): collagen type VI alpha [K06238]
COL6A2 (134518291): collagen type VI alpha [K06238]
COL6A1 (134518705): collagen type VI alpha [K06238]
AGRN (134523987): agrin [K06254]
HSPG2 (134524271): basement membrane-specific heparan sulfate proteoglycan core protein [K06255]
SDC1 (134513592): (RefSeq) syndecan-1 [K06257]
DAG1 (134521699): dystroglycan 1 [K06265]
TLN1 (134508219): talin [K06271]
TLN2 (134520338): talin [K06271]
ZYX (134524210): zyxin [K06273]
ITGA2B (134524376): (RefSeq) integrin alpha-IIb isoform X1 [K06476]
ITGA1 (134509012): (RefSeq) integrin alpha-1 isoform X1 [K06480]
ITGA2 (134509010): (RefSeq) integrin alpha-2 isoform X1 [K06481]
ITGA3 (134524537): (RefSeq) integrin alpha-3 [K06482]
ITGA4 (134518077): (RefSeq) integrin alpha-4 isoform X1 [K06483]
ITGA5 (134526759): (RefSeq) LOW QUALITY PROTEIN: integrin alpha-5 [K06484]
ITGA6 (134518244): (RefSeq) integrin alpha-6 isoform X1 [K06485]
ITGAV (134518359): (RefSeq) integrin alpha-V [K06487]
ITGB3 (134524522): (RefSeq) integrin beta-3 [K06493]
ITGB4 (134523390): (RefSeq) integrin beta-4 isoform X1 [K06525]
ITGA7 (134526779): integrin alpha 7 [K06583]
ITGA8 (134511178): integrin alpha 8 [K06584]
ITGA9 (134511505): integrin alpha 9 [K06585]
ITGA10 (134525977): integrin alpha 10 [K06586]
ITGA11 (134520545): integrin alpha 11 [K06587]
ITGB5 (134518236): integrin beta 5 [K06588]
ITGB6 (134518695): integrin beta 6 [K06589]
134509812: integrin beta 7 [K06590]
ITGB8 (134511281): integrin beta 8 [K06591]
VCAN (134508463): versican core protein [K06793]
FBN1 (134520442): fibrillin 1 [K06825]
NID1 (134513003): nidogen (entactin) [K06826]
NID2 (134515178): nidogen (entactin) [K06826]
DSG2 (134511948): desmoglein 2 [K07597]
134510754: desmocollin 2 [K07601]
VIM (134511169): vimentin [K07606]
DES (134518860): desmin [K07610]
LMNB1 (134508764): lamin B [K07611]
134521081: lamin B [K07611]
LMNB2 (134526285): lamin B [K07611]
COL9A1 (134513925): collagen type IX alpha [K08131]
COL9A3 (134522271): collagen type IX alpha [K08131]
COL9A2 (134525263): collagen type IX alpha [K08131]
CAPN3 (134514159): calpain-3 [K08573; EC 3.4.22.54]
ANK2 (134516690): ankyrin-2 [K09255]
ANK3 (134516908): ankyrin-3 [K09259]
TPM3 (134525763): tropomyosin 3 [K09290]
CSRP2 (134510070): cysteine and glycine-rich protein [K09377]
CSRP3 (134514555): cysteine and glycine-rich protein [K09377]
CSRP1 (134525700): cysteine and glycine-rich protein [K09377]
JUP (134524624): junction plakoglobin [K10056]
MYL2 (134523066): myosin regulatory light chain 2 [K10351]
MYH9 (134509296): myosin heavy chain 9/10/11/14 [K10352]
MYH11 (134519423): myosin heavy chain 9/10/11/14 [K10352]
MYH10 (134523551): myosin heavy chain 9/10/11/14 [K10352]
ACTA1 (134513037): actin, alpha skeletal muscle [K10354]
CAPZA2 (134510213): F-actin-capping protein subunit alpha [K10364]
CAPZA3 (134510516): F-actin-capping protein subunit alpha [K10364]
CAPZA1 (134525594): F-actin-capping protein subunit alpha [K10364]
CAPZB (134523991): F-actin-capping protein subunit beta [K10365]
DMD (134519422): dystrophin [K10366]
TMOD1 (134508359): tropomodulin [K10370]
134520579: tropomodulin [K10370]
134520657: tropomodulin [K10370]
TMOD4 (134526003): tropomodulin [K10370]
TNNI1 (134525570): troponin I, slow skeletal muscle [K10371]
TPM1 (134521225): tropomyosin 1 [K10373]
TPM2 (134508325): tropomyosin 2 [K10374]
TPM4 (134526334): tropomyosin 4 [K10375]
DSP (134511648): desmoplakin [K10381]
PLEC (134512316): plectin [K10388]
TRIM54 (134512500): (RefSeq) tripartite motif-containing protein 54 isoform X1 [K10653]
TRIM55 (134512027): (RefSeq) tripartite motif-containing protein 55 isoform X1 [K10654]
TRIM63 (134525335): (RefSeq) E3 ubiquitin-protein ligase TRIM63 isoform X1 [K10655; EC 2.3.2.27]
TNNC2 (134522385): troponin C, skeletal muscle [K12042]
TNNI2 (134514489): troponin I, fast skeletal muscle [K12043]
TNNT2 (134525574): troponin T, cardiac muscle [K12045]
TNNT3 (134514221): troponin T, fast skeletal muscle [K12046]
ACTC1 (134514567): actin, alpha cardiac muscle [K12314]
134514875: actin, alpha cardiac muscle [K12314]
ACTG2 (134526591): actin, gamma-enteric smooth muscle [K12315]
MYBPC1 (134510277): myosin-binding protein C, slow-type [K12557]
MYBPC2 (134509500): myosin-binding protein C, fast-type [K12558]
SGCD (134521854): delta-sarcoglycan [K12563]
SGCG (134513989): gamma-sarcoglycan [K12564]
SGCA (134524382): alpha-sarcoglycan [K12565]
SGCB (134515795): beta-sarcoglycan [K12566]
TTN (134518771): titin [K12567; EC 2.7.11.1]
MYBPC3 (134514327): myosin-binding protein C, cardiac-type [K12568]
LMNA (134526138): lamin A/C [K12641]
PKP2 (134508241): plakophilin 2 [K12642]
MYL3 (134510980): myosin light chain 3 [K12749]
MYL4 (134524574): myosin light chain 4 [K12750]
MYL7 (134526730): myosin regulatory light chain 7 [K12754]
MYL9 (134522469): myosin regulatory light chain 9 [K12755]
ELN (134518669): elastin [K14211]
FHL1 (134521171): four and a half LIM domains protein 1 [K14365]
FHL2 (134517404): four and a half LIM domains protein 2 [K14380]
SDC2 (134512145): (RefSeq) syndecan-2 [K16336]
SDC3 (134525217): syndecan 3 [K16337]
SDC4 (134522478): syndecan 4 [K16338]
THBS1 (134514284): thrombospondin 1 [K16857]
FBLN2 (134521650): fibulin 1/2 [K17307]
FBLN1 (134524847): fibulin 1/2 [K17307]
OBSCN (134510994): obscurin-RhoGEF [K17531; EC 2.7.11.1]
NEB (134518894): nebulin [K18267]
SYNE1 (134513142): nesprin-1 [K19326]
SYNE2 (134515025): nesprin-2 [K19346]
SUN2 (134509844): SUN domain-containing protein 1/2 [K19347]
SUN1 (134520214): SUN domain-containing protein 1/2 [K19347]
LBR (134512651): Delta14-sterol reductase (lamin-B receptor) [K19532; EC 1.3.1.70]
COL3A1 (134518581): collagen type III alpha [K19720]
PDLIM5 (134516771): PDZ and LIM domain protein 5/6/7 [K19867]
LDB3 (134517549): PDZ and LIM domain protein 5/6/7 [K19867]
PDLIM7 (134522077): PDZ and LIM domain protein 5/6/7 [K19867]
MYOT (134522038): myotilin [K19875]
TCAP (134524573): telethonin [K19879]
ACTN2 (134512996): actinin alpha 2/3 [K21073]
ANKRD1 (134516810): ankyrin repeat domain-containing protein 1 [K21433]
SYNE3 (134514653): nesprin-3 [K21761]
MYPN (134517503): myopalladin [K22028]
LMOD2 (134510242): leiomodin [K22030]
LMOD3 (134521453): leiomodin [K22030]
LMOD1 (134525654): leiomodin [K22030]
SSPN (134525962): sarcospan [K22194]
FBN2 (134508289): fibrillin 2/3 [K23342]
FBN3 (134526355): fibrillin 2/3 [K23342]
PDLIM3 (134515858): PDZ and LIM domain protein 1/2/3/4 [K23353]
PDLIM1 (134517293): PDZ and LIM domain protein 1/2/3/4 [K23353]
PDLIM4 (134522090): PDZ and LIM domain protein 1/2/3/4 [K23353]
PDLIM2 (134526590): PDZ and LIM domain protein 1/2/3/4 [K23353]
SPTBN2 (134508088): spectrin beta, non-erythrocytic 2 [K23932]
FMNL2 (134518329): formic-like protein [K23957]
FMNL1 (134524459): formic-like protein [K23957]
FMNL3 (134526889): formic-like protein [K23957]
INF2 (134514919): inverted formin-2 [K23958]
SNTA1 (134522430): alpha-syntrophin [K24063]
SNTB1 (134512230): beta-syntrophin [K24064]
SNTB2 (134515674): beta-syntrophin [K24064]
SYNPO2 (134515850): synaptopodin-2 [K24066]
MYH7B (134522513): myosin-7B isoform X1 [K24220]
134523336: myosin heavy chain, skeletal muscle, adult-like isoform X1 [K24220]
134523338: myosin-1B isoform X1 [K24220]
FHL3 (134525137): four and a half LIM domains protein 3 [K24414]
NRAP (134517115): nebulin-related-anchoring protein [K24421]
MYBPH (134525709): myosin-binding protein H [K24494]
MYOM1 (134511902): myomesin [K24495]
MYOM2 (134513510): myomesin [K24495]
MYOM3 (134525204): myomesin [K24495]
NEBL (134511150): nebulette [K25865]
DTNA (134511961): dystrobrevin alpha [K26998]
SGCE (134511228): epsilon-sarcoglycan [K27061]
SGCZ (134516452): zeta-sarcoglycan [K27062]
XIRP1 (134511023): xin actin-binding repeat-containing protein [K27381]
CKM (134509112): creatine kinase M-type [K27382; EC 2.7.3.2]
134509432: filamin-C [K27393]
TMEM43 (134521449): transmembrane protein 43 [K27488]
